Organism: Brucella tritici. Proteins placed by automatic annotation (unreviewed entries).

Sub-pathway: 2-hydroxy-3-oxobutyl phosphate from D-ribulose 5-phosphate
Step 1 of 1: 3,4-dihydroxy-2-butanone-4-phosphate synthase (EC 4.1.99.12). Genes: ribB (F9K91_03345, A0A6N6QUA7)
  D-ribulose 5-phosphate = (2S)-2-hydroxy-3-oxobutyl phosphate + formate + H(+) [RHEA:18457]

Sub-pathway: 5-amino-6-(D-ribitylamino)uracil from GTP
Step 2 of 4: diaminohydroxyphosphoribosylaminopyrimidine deaminase (EC 3.5.4.26); 5-amino-6-(5-phosphoribosylamino)uracil reductase (EC 1.1.1.193). Genes: ribD (F9K91_13025, A0A7X6FPS4)
  2,5-diamino-6-hydroxy-4-(5-phosphoribosylamino)-pyrimidine + H2O + H(+) = 5-amino-6-(5-phospho-D-ribosylamino)uracil + NH4(+) [RHEA:21868]
  5-amino-6-(5-phospho-D-ribitylamino)uracil + NADP(+) = 5-amino-6-(5-phospho-D-ribosylamino)uracil + NADPH + H(+) [RHEA:17845]

Sub-pathway: riboflavin from 2-hydroxy-3-oxobutyl phosphate and 5-amino-6-(D-ribitylamino)uracil
Step 1 of 2: 6,7-dimethyl-8-ribityllumazine synthase (EC 2.5.1.78). Genes: ribH (F9K91_13015, A0A7X6FPZ7), ribH (F9K91_15985, A0A833FP46)
  (2S)-2-hydroxy-3-oxobutyl phosphate + 5-amino-6-(D-ribitylamino)uracil = 6,7-dimethyl-8-(1-D-ribityl)lumazine + phosphate + 2 H2O + H(+) [RHEA:26152]

Pathway: riboflavin biosynthesis (cofactor biosynthesis) in Brucella tritici.
